Regulon: Brast05G168300 targets
Species: Brachypodium stacei
Database: PlantRegMap
Method: promoter scan with the factor's binding motif, no further support

Genes with the motif in their promoter (382):
Brast02G385200 Brast01G018100 Brast10G179900 Brast09G175800 Brast04G163400 Brast08G065000 Brast05G087500 Brast07G036900 Brast02G007800 Brast08G213200 Brast03G128200 Brast02G348300 Brast01G157000 Brast06G110500 Brast10G032600 Brast06G022700 Brast05G235700 Brast10G160600 Brast02G015000 Brast03G029800 Brast09G088300 Brast09G086200 Brast01G251300 Brast03G183000 Brast01G052700
Brast04G033900 Brast01G372500 Brast04G126400 Brast06G115100 Brast02G289100 Brast08G039700 Brast01G209600 Brast05G122000 Brast10G090500 Brast03G212500 Brast02G047700 Brast05G020400 Brast07G215800 Brast07G120800 Brast02G185300 Brast05G022200 Brast07G000200 Brast10G092900 Brast03G037000 Brast03G062700 Brast08G213400 Brast07G040900 Brast04G280100 Brast10G042500 Brast04G000800
Brast01G224100 Brast05G123200 Brast10G160400 Brast03G008100 Brast01G337200 Brast02G015100 Brast06G136600 Brast08G026400 Brast09G117200 Brast05G090300 Brast06G144900 Brast05G046800 Brast05G126600 Brast05G213700 Brast02G014900 Brast08G227700 Brast01G350100 Brast03G179700 Brast03G010100 Brast01G301300 Brast03G066000 Brast09G087300 Brast05G181700 Brast03G197400 Brast02G173500
Brast06G214100 Brast05G292300 Brast02G024700 Brast03G192000 Brast10G032900 Brast09G236300 Brast03G118500 Brast04G295100 Brast01G207100 Brast01G030500 Brast08G182200 Brast05G269000 Brast09G094400 Brast02G078000 Brast04G073300 Brast05G070700 Brast07G039700 Brast02G117700 Brast02G164800 Brast06G241900 Brast08G006400 Brast04G169500 Brast10G060100 Brast04G093700 Brast10G165400
Brast01G383300 Brast06G054000 Brast07G065000 Brast05G004400 Brast09G101800 Brast02G106400 Brast06G045900 Brast06G013400 Brast03G293500 Brast02G362200 Brast05G014400 Brast08G229300 Brast09G215500 Brast07G235200 Brast01G208100 Brast01G074200 Brast09G058400 Brast01G044000 Brast09G091800 Brast01G144500 Brast02G056200 Brast02G266500 Brast06G091700 Brast02G094700 Brast03G296900
Brast06G146200 Brast09G125500 Brast02G330100 Brast05G238900 Brast02G273900 Brast04G011900 Brast10G090000 Brast08G249700 Brast04G086300 Brast02G088600 Brast09G052900 Brast09G219100 Brast04G157700 Brast04G000500 Brast03G155300 Brast07G177000 Brast07G232500 Brast07G004200 Brast08G117100 Brast01G188600 Brast03G148600 Brast06G103900 Brast02G043700 Brast01G014800 Brast02G013400
Brast04G035300 Brast02G179100 Brast04G000400 Brast08G241800 Brast07G079300 Brast10G140800 Brast03G220500 Brast01G303300 Brast09G051000 Brast02G181200 Brast09G248500 Brast09G112600 Brast09G242000 Brast06G028700 Brast10G069400 Brast09G259600 Brast06G219500 Brast10G035800 Brast02G357400 Brast03G177800 Brast03G062600 Brast03G101500 Brast01G032800 Brast07G230000 Brast05G012100
Brast03G234200 Brast09G039800 Brast06G147000 Brast05G067500 Brast07G048900 Brast03G013200 Brast06G106900 Brast09G242700 Brast04G023600 Brast02G107200 Brast10G002600 Brast03G179300 Brast09G246500 Brast02G209100 Brast02G234300 Brast07G246500 Brast09G243400 Brast04G335700 Brast03G298200 Brast03G133400 Brast02G361400 Brast04G317800 Brast03G106400 Brast07G213300 Brast03G296200
Brast08G001700 Brast01G363000 Brast03G075500 Brast03G273200 Brast01G062300 Brast05G242700 Brast07G048800 Brast07G127300 Brast06G150500 Brast08G137500 Brast10G102600 Brast07G094700 Brast02G117800 Brast01G290700 Brast05G170300 Brast04G059600 Brast07G148900 Brast05G118200 Brast07G203400 Brast02G066900 Brast08G134400 Brast07G043300 Brast08G005900 Brast01G255000 Brast09G041500
Brast01G339800 Brast02G003900 Brast01G279700 Brast04G029800 Brast01G136200 Brast08G197600 Brast07G047800 Brast01G391900 Brast04G032800 Brast08G192600 Brast06G059000 Brast04G244400 Brast07G194700 Brast10G070400 Brast01G120100 Brast07G202400 Brast01G022000 Brast10G057500 Brast01G278700 Brast05G238800 Brast03G222800 Brast10G049800 Brast08G244800 Brast08G069100 Brast07G184000
Brast06G126100 Brast07G086100 Brast09G072300 Brast05G093600 Brast10G096700 Brast09G261500 Brast09G063300 Brast05G039300 Brast03G238400 Brast07G230700 Brast09G131500 Brast03G227300 Brast06G069600 Brast01G352000 Brast03G076800 Brast04G342900 Brast04G011700 Brast10G148400 Brast02G211200 Brast03G054600 Brast03G102700 Brast07G224500 Brast01G027200 Brast03G108200 Brast04G121700
Brast03G090900 Brast10G030700 Brast08G030700 Brast09G015000 Brast02G125500 Brast09G001700 Brast09G256800 BrastK000300 Brast05G000500 Brast09G104100 Brast04G045500 Brast10G174600 Brast03G036600 Brast09G055300 Brast01G105100 Brast09G062100 Brast02G076900 Brast08G093900 Brast08G129500 Brast10G017700 Brast06G012600 Brast04G004500 Brast07G188800 Brast05G078000 Brast02G174200
Brast08G178700 Brast09G104200 Brast07G106900 Brast03G157300 Brast08G074500 Brast07G246600 Brast02G016200 Brast06G227400 Brast02G377300 Brast03G178700 Brast08G247600 Brast04G257200 Brast03G067000 Brast06G199800 Brast02G090400 Brast04G327300 Brast08G010100 Brast10G063800 Brast02G382700 Brast03G263000 Brast01G002000 Brast09G002100 Brast07G226400 Brast01G228600 Brast02G076600
Brast06G127700 Brast06G154400 Brast05G084600 Brast09G186600 Brast02G288900 Brast07G196200 Brast05G278700 Brast04G272700 Brast07G192500 Brast08G123600 Brast02G207800 Brast08G229600 Brast05G086400 Brast01G363100 Brast01G367300 Brast03G141300 Brast02G374900 Brast01G343000 Brast02G325300 Brast10G087900 Brast04G083900 Brast06G176300 Brast05G149300 Brast01G069600 Brast03G142600
Brast02G036500 Brast01G191900 Brast08G146500 Brast02G201900 Brast05G202600 Brast09G032700 Brast05G219800 Brast05G288000 Brast03G301300 Brast07G043200 Brast01G205900 Brast01G039600 Brast01G271900 Brast07G043600 Brast03G025400 Brast06G107100 Brast10G181600 Brast08G131600 Brast01G043300 Brast05G219300 Brast08G219500 Brast01G254500 Brast03G040500 Brast03G059500 Brast02G082800
Brast08G104400 Brast07G043800 Brast07G186000 Brast09G133000 Brast08G210800 Brast08G140500 Brast06G021800
